Protoheme biosynthesis in Pantoea vagans

Class: Porphyrin-containing compound metabolism. Proteins placed by automatic annotation (unreviewed entries).

Sub-pathway: protoheme from protoporphyrin-IX
Step 1 of 1: protoporphyrin ferrochelatase (EC 4.98.1.1); coproporphyrin ferrochelatase (EC 4.99.1.9). Genes: hemH (LK04_13755, A0A0U3UAC6)
  heme b + 2 H(+) = protoporphyrin IX + Fe(2+) [RHEA:22584]
  Fe-coproporphyrin III + 2 H(+) = coproporphyrin III + Fe(2+) [RHEA:49572]

Not placed at a step:
Other members. Genes: LK04_18080 (A0A0U3VHM5)
